One subsystem of EMBL GEMs Nocardiopsis halotolerans DSM 44410, a genome-scale metabolic model of Nocardiopsis halotolerans DSM 44410: 4 reactions and 1 gene.
The model file names no subsystems; reactions are grouped by the subsystem or pathway that their identifiers have in BiGG, VMH, KEGG or MetaCyc, so a group may be only a fragment of its pathway.

reaction | equation | compartment | EC | gene rule | PMID
DCPDPS | Farnesyl diphosphate + 7 Isopentenyl diphosphate → 7 Diphosphate + (E,E,E,E,E,E,E,Z,Z) Decaprenyl diphosphate | cytosol | - | - | -
UDPDPS2 | Isopentenyl diphosphate + (E,E,E,E,E,E,E,Z,Z) Decaprenyl diphosphate → Diphosphate + Undecaprenyl diphosphate | cytosol | - | WP_017571663.1 | -
Decaprenyl synthase | Farnesyl diphosphate + 7 Isopentenyl diphosphate → 7 Diphosphate + All trans Decaprenyl diphosphate | cytosol | 2.5.1.91 | - | -
Undecaprenyl-diphosphate synthase | Isopentenyl diphosphate + All trans Decaprenyl diphosphate → Diphosphate + Undecaprenyl diphosphate | cytosol | - | WP_017571663.1 | -

Subsystem: Polyprenyl Metabolism